Organism: Cohnella nanjingensis. Proteins placed by automatic annotation (unreviewed entries).

Sub-pathway: adenosylcobalamin from cob(II)yrinate a,c-diamide
Step 2 of 7: corrinoid adenosyltransferase (EC 2.5.1.17). Genes: H7C19_03280 (A0A7X0RLG8)
  2 cob(II)alamin + reduced [electron-transfer flavoprotein] + 2 ATP = 2 adenosylcob(III)alamin + 2 triphosphate + oxidized [electron-transfer flavoprotein] + 3 H(+) [RHEA:28671]
  2 cob(II)yrinate a,c diamide + reduced [electron-transfer flavoprotein] + 2 ATP = 2 adenosylcob(III)yrinate a,c-diamide + 2 triphosphate + oxidized [electron-transfer flavoprotein] + 3 H(+) [RHEA:11528]
Step 5 of 7: adenosylcobinamide-phosphate guanylyltransferase (EC 2.7.7.62); adenosylcobinamide kinase (EC 2.7.1.156). Genes: cobU (H7C19_32310, A0A7X0VIM2)
  adenosylcob(III)inamide phosphate + GTP + H(+) = adenosylcob(III)inamide-GDP + diphosphate [RHEA:22712]
  adenosylcob(III)inamide + GTP = adenosylcob(III)inamide phosphate + GDP + H(+) [RHEA:15765]
  adenosylcob(III)inamide + ATP = adenosylcob(III)inamide phosphate + ADP + H(+) [RHEA:15769]
Step 7 of 7: adenosylcobinamide-GDP ribazoletransferase (EC 2.7.8.26). Genes: cobS (H7C19_32300, A0A7X0RXF5)
  alpha-ribazole + adenosylcob(III)inamide-GDP = adenosylcob(III)alamin + GMP + H(+) [RHEA:16049]
  alpha-ribazole 5'-phosphate + adenosylcob(III)inamide-GDP = adenosylcob(III)alamin 5'-phosphate + GMP + H(+) [RHEA:23560]

Not placed at a step:
Member: threonine-phosphate decarboxylase (EC 4.1.1.81). Genes: H7C19_32295 (A0A7X0S0D1)
  O-phospho-L-threonine + H(+) = (R)-1-aminopropan-2-yl phosphate + CO2 [RHEA:11492]
Other members. Genes: H7C19_03285 (A0A7X0RNX2), cobQ (H7C19_32285, A0A7X0RX83), cobD (H7C19_32305, A0A7X0RX96)

Pathway: adenosylcobalamin biosynthesis (cofactor biosynthesis) in Cohnella nanjingensis.
